One subsystem of EMBL GEMs Orenia marismortui DSM 5156, a genome-scale metabolic model of Orenia marismortui DSM 5156: 100 reactions and 72 genes.
The model file names no subsystems; reactions are grouped by the subsystem or pathway that their identifiers have in BiGG, VMH, KEGG or MetaCyc, so a group may be only a fragment of its pathway.

- Apoprotein + CoA → Acyl carrier protein + H+ + Adenosine 3',5'-bisphosphate in the cytosol. Acyl-carrier protein synthase (EC 2.7.8.7), encoded by WP_018249302.1.
- 4-amino-4-deoxychorismate → 4-Aminobenzoate + H+ + Pyruvate in the cytosol. 4-aminobenzoate synthase (EC 4.1.3.38), encoded by WP_018249766.1.
- 4-Aminobenzoate + 6-hydroxymethyl-dihydropterin pyrophosphate → Dihydropteroate + Diphosphate in the cytosol. Dihydropteroate synthase (EC 2.5.1.15), encoded by WP_018247894.1.
- ATP + Dihydropteroate + L-Glutamate → ADP + 7,8-Dihydrofolate + H+ + Phosphate in the cytosol. Dihydrofolate synthase (EC 6.3.2.17), encoded by WP_018247871.1.
- 7,8-Dihydrofolate + H+ + NADPH ⇌ NADP+ + 5,6,7,8-Tetrahydrofolate in the cytosol. Dihydrofolate reductase (EC 1.5.1.3), encoded by WP_018247239.1.
- Glyceraldehyde 3-phosphate + H+ + Pyruvate → CO2 + 1-deoxy-D-xylulose 5-phosphate in the cytosol. 1-deoxy-D-xylulose 5-phosphate synthase (EC 2.2.1.7), encoded by WP_018249973.1.
- 1-deoxy-D-xylulose 5-phosphate + H+ + NADPH → 2-C-methyl-D-erythritol 4-phosphate + NADP+ in the cytosol. 1-deoxy-D-xylulose reductoisomerase (EC 1.1.1.267), encoded by WP_018250148.1.
- 2-C-methyl-D-erythritol 4-phosphate + CTP + H+ → 4-(cytidine 5'-diphospho)-2-C-methyl-D-erythritol + Diphosphate in the cytosol. 2-C-methyl-D-erythritol 4-phosphate cytidylyltransferase (EC 2.7.7.60), encoded by WP_018249381.1.
- 4-(cytidine 5'-diphospho)-2-C-methyl-D-erythritol + ATP → 2-phospho-4-(cytidine 5'-diphospho)-2-C-methyl-D-erythritol + ADP + H+ in the cytosol. 4-(cytidine 5'-diphospho)-2-C-methyl-D-erythritol kinase (EC 2.7.1.148), encoded by WP_018248284.1.
- 2-phospho-4-(cytidine 5'-diphospho)-2-C-methyl-D-erythritol → 2-C-methyl-D-erythritol 2,4-cyclodiphosphate + CMP in the cytosol. 2-C-methyl-D-erythritol 2,4-cyclodiphosphate synthase (EC 4.6.1.12), encoded by WP_018249380.1.
- 2-C-methyl-D-erythritol 2,4-cyclodiphosphate + NADH → 1-hydroxy-2-methyl-2-(E)-butenyl 4-diphosphate + H2O + NAD+ in the cytosol. 2C-methyl-D-erythritol 2,4 cyclodiphosphate dehydratase, encoded by WP_018250152.1.
- H+ + 1-hydroxy-2-methyl-2-(E)-butenyl 4-diphosphate + NADH → Dimethylallyl diphosphate + H2O + NAD+ in the cytosol. 1-hydroxy-2-methyl-2-(E)-butenyl 4-diphosphate reductase (dmpp) (EC 1.17.1.2), encoded by WP_018249003.1.
- Dimethylallyl diphosphate + Isopentenyl diphosphate → Geranyl diphosphate + Diphosphate in the cytosol. Dimethylallyltranstransferase (EC 2.5.1.1), encoded by WP_018249972.1.
- Geranyl diphosphate + Isopentenyl diphosphate → Farnesyl diphosphate + Diphosphate in the cytosol. Geranyltranstransferase (EC 2.5.1.10), encoded by WP_018249972.1.
- Farnesyl diphosphate + 5 Isopentenyl diphosphate → All-trans-Octaprenyl diphosphate + 5 Diphosphate in the cytosol. Octaprenyl pyrophosphate synthase (EC 2.5.1.90), no gene assigned.
- 1,4-Dihydroxy-2-naphthoate + H+ + All-trans-Octaprenyl diphosphate → 2-Demethylmenaquinol 8 + CO2 + Diphosphate in the cytosol. 1,4-dihydroxy-2-naphthoate octaprenyltransferase (EC 2.5.1.74), encoded by WP_018249696.1.
- 2-Demethylmenaquinol 8 + S-Adenosyl-L-methionine → S-Adenosyl-L-homocysteine + H+ + Menaquinol 8 in the cytosol. S-adenosylmethione:2-demthylmenaquinole methyltransferase (menaquinone 8) (EC 2.1.1.163), no gene assigned.
- Farnesyl diphosphate + 8 Isopentenyl diphosphate → 8 Diphosphate + Undecaprenyl diphosphate in the cytosol. Undecaprenyl diphosphate synthase (EC 2.5.1, 2.5.1.31, 2.5.1.), encoded by WP_018249614.1 or WP_018250145.1.
- H+ + 1-hydroxy-2-methyl-2-(E)-butenyl 4-diphosphate + NADH → H2O + Isopentenyl diphosphate + NAD+ in the cytosol. 1-hydroxy-2-methyl-2-(E)-butenyl 4-diphosphate reductase (ipdp) (EC 1.17.1.2), encoded by WP_018249003.1.
- 1-deoxy-D-xylulose 5-phosphate + NAD+ + O-Phospho-4-hydroxy-L-threonine → CO2 + H+ + 2 H2O + NADH + Pyridoxine 5'-phosphate + Phosphate in the cytosol. Pyridoxine 5'-phosphate synthase, no gene assigned.
- O2 + Pyridoxine 5'-phosphate → Hydrogen peroxide + Pyridoxal 5'-phosphate in the cytosol. Pyridoxine 5'-phosphate oxidase (EC 1.4.3.5), encoded by WP_018249301.1.
- D-Alanine + Pyridoxal 5'-phosphate → Pyridoxamine 5'-phosphate + Pyruvate in the cytosol. D-alanine transaminase, no gene assigned.
- H2O + O2 + Pyridoxamine 5'-phosphate → Hydrogen peroxide + Ammonium + Pyridoxal 5'-phosphate in the cytosol. Pyridoxamine 5'-phosphate oxidase (EC 1.4.3.5), encoded by WP_018249301.1.
- ATP + L-Cysteine + 1-deoxy-D-xylulose 5-phosphate + L-Tyrosine → 4-Methyl-5-(2-phosphoethyl)-thiazole + L-Alanine + AMP + CO2 + H+ + H2O + Diphosphate + 4-Hydroxy-benzyl alcohol in the cytosol. Thiazole phosphate synthesis, encoded by WP_018248048.1 or WP_018248049.1 or WP_018249417.1 or (WP_018248046.1 and WP_018248506.1).
- 2-Methyl-4-amino-5-hydroxymethylpyrimidine diphosphate + 4-Methyl-5-(2-phosphoethyl)-thiazole + H+ → Diphosphate + Thiamin monophosphate in the cytosol. Thiamine-phosphate diphosphorylase (EC 2.5.1.3), encoded by WP_018247430.1 or WP_018248045.1.
- ATP + Thiamin monophosphate → ADP + Thiamine diphosphate in the cytosol. Thiamine-phosphate kinase (EC 2.7.4.16), no gene assigned.
- 2 H2O + Thiamine diphosphate → H+ + 2 Phosphate + Thiamin in the cytosol. Acidphosphatase (EC 3.1.3.2), no gene assigned.
- ATP + Dehydroglycine + 1-deoxy-D-xylulose 5-phosphate + H+ + IscS with bound sulfur + NADPH → 4-Methyl-5-(2-phosphoethyl)-thiazole + AMP + CO2 + 2 H2O + IscS sulfur acceptor protein + NADP+ + Diphosphate in the cytosol. Thiazole phosphate synthesis, no gene assigned.
- L-Cysteine + IscS sulfur acceptor protein → L-Alanine + IscS with bound sulfur in the cytosol. ISC Cysteine desulfuration, encoded by WP_040657272.1.
- [2Fe-1S] desulfurated iron-sulfur cluster + IscS with bound sulfur + IscU scaffold protein → 4 H+ + IscS sulfur acceptor protein + IscU with bound [2Fe-2S] cluster in the cytosol. ISC [2Fe-2S] regeneration, encoded by WP_026188888.1 and WP_040657272.1.
- 4 H+ + IscU with bound [2Fe-2S] cluster → [2Fe-2S] iron-sulfur cluster + IscU scaffold protein in the cytosol. ISC [2Fe-2S] Transfer, encoded by WP_026188888.1 and WP_040657272.1.
- [2Fe-2S] iron-sulfur cluster + S-Adenosyl-L-methionine + Dethiobiotin → [2Fe-1S] desulfurated iron-sulfur cluster + Biotin + 5'-Deoxyadenosine + H+ + L-Methionine in the cytosol. Biotin synthase, encoded by WP_018248037.1.
- Dethiobiotin + 2 Sulfur ⇌ Biotin + Hydrogen sulfide in the cytosol. Biotin synthase (EC 2.8.1.6), encoded by WP_018249419.1.
- 5'-Deoxyadenosine + H2O → 5'-deoxyribose + Adenine in the cytosol. 5'-deoxyadenosine nuclosidase, no gene assigned.
- 5-amino-1-(5-phospho-D-ribosyl)imidazole + H2O + NAD+ → 4-Amino-2-methyl-5-phosphomethylpyrimidine + 2 Formate + 3 H+ + NADH in the cytosol. 4-amino-2-methyl-5-phosphomethylpyrimidine synthetase, encoded by WP_018247429.1.
- 4-Amino-2-methyl-5-phosphomethylpyrimidine + ATP → 2-Methyl-4-amino-5-hydroxymethylpyrimidine diphosphate + ADP in the cytosol. Phosphomethylpyrimidine kinase (EC 2.7.4.7), encoded by WP_018247430.1.
- L-Aspartate + H+ → Beta-Alanine + CO2 in the cytosol. Aspartate 1-decarboxylase (EC 4.1.1.15), encoded by WP_018248241.1.
- Beta-Alanine + ATP + (R)-Pantoate → AMP + H+ + (R)-Pantothenate + Diphosphate in the cytosol. Pantothenate synthase (EC 6.3.2.1), encoded by WP_018248242.1.
- ATP + (R)-Pantothenate → D-4'-Phosphopantothenate + ADP + H+ in the cytosol. Pantothenate kinase (EC 2.7.1.33), encoded by WP_018249536.1 or WP_018249763.1.
- D-4'-Phosphopantothenate + CTP + L-Cysteine → N-((R)-4-Phosphopantothenoyl)-L-cysteine + CMP + H+ + Diphosphate in the cytosol. Phosphopantothenate-cysteine ligase (EC 6.3.2.5), encoded by WP_018247270.1.
- N-((R)-4-Phosphopantothenoyl)-L-cysteine + H+ → CO2 + Pantetheine 4'-phosphate in the cytosol. Phosphopantothenoylcysteine decarboxylase (EC 4.1.1.36), encoded by WP_018247270.1.
- ATP + H+ + Pantetheine 4'-phosphate → Dephospho-CoA + Diphosphate in the cytosol. Pantetheine-phosphate adenylyltransferase (EC 2.7.7.3), encoded by WP_018249802.1.
- ATP + Dephospho-CoA → ADP + CoA + H+ in the cytosol. Dephospho-CoA kinase (EC 2.7.1.24), encoded by WP_018249082.1.
- L-Aspartate + Ubiquinone-8 → H+ + Iminoaspartate + Ubiquinol-8 in the cytosol. L-aspartate oxidase, encoded by WP_018249595.1.
- Dihydroxyacetone phosphate + Iminoaspartate → 2 H2O + Phosphate + Quinolinate in the cytosol. Quinolinate synthase (EC 2.5.1.72), encoded by WP_018249596.1.
- 2 H+ + 5-Phospho-alpha-D-ribose 1-diphosphate + Quinolinate → CO2 + Nicotinate D-ribonucleotide + Diphosphate in the cytosol. Nicotinate-nucleotide diphosphorylase (carboxylating) (EC 2.4.2.19), encoded by WP_018249594.1.
- L-Aspartate + Menaquinone 8 → H+ + Iminoaspartate + Menaquinol 8 in the cytosol. L-aspartate oxidase, encoded by WP_018249595.1.
- L-Aspartate + Fumarate → H+ + Iminoaspartate + Succinate in the cytosol. L-aspartate oxidase (EC 1.5.99), encoded by WP_018249595.1.
- L-Aspartate + O2 → H+ + Hydrogen peroxide + Iminoaspartate in the cytosol. L-aspartate oxidase (EC 1.4.3.16), encoded by WP_018249595.1.
- S-Adenosyl-L-methionine + Dethiobiotin + Sulfur → Biotin + 5'-Deoxyadenosine + H+ + L-Methionine in the cytosol. Biotin synthase (EC 2.8.1.6), encoded by WP_018248037.1.
- D-Ribulose 5-phosphate → 3,4-dihydroxy-2-butanone 4-phosphate + Formate + H+ in the cytosol. 3,4-Dihydroxy-2-butanone-4-phosphate synthase (EC 4.1.99.12), encoded by WP_018250236.1.
- 4-(1-D-Ribitylamino)-5-aminouracil + 3,4-dihydroxy-2-butanone 4-phosphate → 6,7-Dimethyl-8-(1-D-ribityl)lumazine + 2 H2O + Phosphate in the cytosol. Riboflavin synthase (EC 2.5.1.78), encoded by WP_018250237.1 or (WP_018250235.1 and WP_018250237.1).
- 2 6,7-Dimethyl-8-(1-D-ribityl)lumazine → 4-(1-D-Ribitylamino)-5-aminouracil + Riboflavin in the cytosol. Riboflavin synthase (EC 2.5.1.9), encoded by WP_018250235.1 and WP_018250237.1.
- ATP + Riboflavin → ADP + FMN + H+ in the cytosol. Riboflavin kinase (EC 2.7.1.26), encoded by WP_018250163.1.
- ATP + FMN + H+ → FAD + Diphosphate in the cytosol. FMN adenylyltransferase (EC 2.7.7.2), encoded by WP_018250163.1.
- H+ + O-Succinylbenzoyl-CoA → 1,4-dihydroxy-2-napthoyl-CoA + H2O in the cytosol. 1,4-dihydroxy-2-napthoyl-CoA synthase, no gene assigned.
- 1,4-dihydroxy-2-napthoyl-CoA + H2O → CoA + 1,4-Dihydroxy-2-naphthoate + H+ in the cytosol. 1,4-dihydroxy-2-napthoyl-CoA thioesterase, encoded by WP_018249086.1.
- D-Erythrose 4-phosphate + H2O + NAD+ ⇌ 4-Phospho-D-erythronate + 2 H+ + NADH in the cytosol. Erythrose 4-phosphate dehydrogenase (EC 1.2.1.72), encoded by WP_018247913.1.
- 4-Phospho-D-erythronate + NAD+ ⇌ H+ + NADH + 2-Oxo-3-hydroxy-4-phosphobutanoate in the cytosol. Erythronate 4-phosphate (4per) dehydrogenase (EC 1.1.1.290), encoded by WP_018248344.1.
- L-Glutamate + 2-Oxo-3-hydroxy-4-phosphobutanoate ⇌ 2-Oxoglutarate + O-Phospho-4-hydroxy-L-threonine in the cytosol. O-Phospho-4-hydroxy-L-threonine:2-oxoglutarate aminotransferase (EC 2.6.1.52), no gene assigned.
- H2O + O-Phospho-4-hydroxy-L-threonine → 4-Hydroxy-L-threonine + Phosphate in the cytosol. 4-Hydroxy-L-threonine synthase (EC 4.2.3.1), encoded by WP_018247968.1.
- 4-Hydroxy-L-threonine + ATP → ADP + H+ + O-Phospho-4-hydroxy-L-threonine in the cytosol. 4-Hydroxy-L-threonine kinase (EC 2.7.1), no gene assigned.
- ATP + GDP → AMP + H+ + Guanosine 3',5'-bis(diphosphate) in the cytosol. GDP diphosphokinase (EC 2.7.6.5), encoded by WP_018247739.1.
- H2O + Guanosine 3',5'-bis(diphosphate) → GDP + Diphosphate in the cytosol. Guanosine-3',5'-bis(diphosphate) 3'-diphosphatase (EC 3.1.7.2), no gene assigned.
- Oxidized glutathione + H+ + NADPH ⇌ 2 Reduced glutathione + NADP+ in the cytosol. Glutathione oxidoreductase (EC 1.8.1.7), encoded by WP_018249671.1.
- GTP + H2O → 2-Amino-4-hydroxy-6-(erythro-1,2,3-trihydroxypropyl)dihydropteridine triphosphate + Formate + H+ in the cytosol. GTP cyclohydrolase I (EC 3.5.4.16), encoded by WP_018247612.1 or WP_026188895.1.
- 2-Amino-4-hydroxy-6-(erythro-1,2,3-trihydroxypropyl)dihydropteridine triphosphate + H2O → Dihydroneopterin monophosphate + H+ + Diphosphate in the cytosol. Dihydroneopterin triphosphate pyrophosphatase (EC 3.6.1.67), encoded by WP_018248542.1 or WP_018249021.1.
- Dihydroneopterin monophosphate + H2O → Dihydroneopterin + Phosphate in the cytosol. Dihydroneopterin monophosphate dephosphorylase (EC 3.6.1.-), encoded by WP_018248542.1.
- Dihydroneopterin ⇌ 6-hydroxymethyl dihydropterin + Glycolaldehyde in the cytosol. Dihydroneopterin aldolase reversible (EC 4.1.2.25), no gene assigned.
- 6-hydroxymethyl dihydropterin + ATP → 6-hydroxymethyl-dihydropterin pyrophosphate + AMP + H+ in the cytosol. 6-hydroxymethyl-dihydropterin pyrophosphokinase (EC 2.7.6.3), encoded by WP_018247892.1.
- GTP + 3 H2O → 2,5-Diamino-6-(ribosylamino)-4-(3H)-pyrimidinone 5'-phosphate + Formate + 2 H+ + Diphosphate in the cytosol. GTP cyclohydrolase II (25drapp) (EC 3.5.4.25), encoded by WP_018250236.1.
- 2,5-Diamino-6-(ribosylamino)-4-(3H)-pyrimidinone 5'-phosphate + H+ + H2O → 5-Amino-6-(5'-phosphoribosylamino)uracil + Ammonium in the cytosol. Diaminohydroxyphosphoribosylaminopryrimidine deaminase (25drapp) (EC 3.5.4.26), encoded by WP_018250234.1.
- 5-Amino-6-(5'-phosphoribosylamino)uracil + H+ + NADPH → 5-Amino-6-(5'-phosphoribitylamino)uracil + NADP+ in the cytosol. 5-amino-6-(5-phosphoribosylamino)uracil reductase (EC 1.1.1.193), encoded by WP_018250234.1.
- 5-Amino-6-(5'-phosphoribitylamino)uracil + H2O → 4-(1-D-Ribitylamino)-5-aminouracil + Phosphate in the cytosol. Pyrimidine phosphatase (EC 3.1.3.-), no gene assigned.
- ATP + GTP → AMP + Guanosine 3'-diphosphate 5'-triphosphate + H+ in the cytosol. GTP diphosphokinase (EC 2.7.6.5), encoded by WP_018247739.1 or WP_018248848.1.
- Guanosine 3'-diphosphate 5'-triphosphate + H2O → GTP + Diphosphate in the cytosol. Guanosine 3'-diphosphate 5'-triphosphate 3'-diphosphatase (EC 3.1.7.2), no gene assigned.
- 4-Methyl-5-(2-hydroxyethyl)-thiazole + ATP → 4-Methyl-5-(2-phosphoethyl)-thiazole + ADP + H+ in the cytosol. Hydroxyethylthiazole kinase (EC 2.7.1.50), no gene assigned.
- 4-Amino-5-hydroxymethyl-2-methylpyrimidine + ATP → 4-Amino-2-methyl-5-phosphomethylpyrimidine + ADP + H+ in the cytosol. Hydroxymethylpyrimidine kinase (ATP) (EC 2.7.1.49), encoded by WP_018247430.1.
- 3-Methyl-2-oxobutanoate + H2O + 5,10-Methylenetetrahydrofolate → 2-Dehydropantoate + 5,6,7,8-Tetrahydrofolate in the cytosol. 3-methyl-2-oxobutanoate hydroxymethyltransferase (EC 2.1.2.11), encoded by WP_018248243.1.
- 2-Dehydropantoate + H+ + NADPH → NADP+ + (R)-Pantoate in the cytosol. 2-dehydropantoate 2-reductase (EC 1.1.1.169), encoded by WP_083900116.1.
- H2O + NAD+ → AMP + 2 H+ + NMN in the cytosol. NAD diphosphatase (EC 3.6.1.9), encoded by WP_018249230.1.
- ATP + NAD+ → ADP + H+ + NADP+ in the cytosol. NAD kinase (EC 2.7.1.23), encoded by WP_018249975.1.
- ATP + Deamino-NAD+ + Ammonium → AMP + H+ + NAD+ + Diphosphate in the cytosol. NAD synthase (nh3) (EC 6.3.1.5), encoded by WP_018247464.1.
- H2O + Nicotinamide → Nicotinate + Ammonium in the cytosol. Nicotinamidase (EC 3.5.1.19), no gene assigned.
- S-Adenosyl-L-methionine + NADPH + L-Tyrosine → P-Cresol + 5'-Deoxyadenosine + Dehydroglycine + H+ + L-Methionine + NADP+ in the cytosol. Tyrosine lyase (EC 4.1.99.19), encoded by WP_018248048.1.
- Coproporphyrinogen III + 2 H+ + O2 → 2 CO2 + 2 H2O + Protoporphyrinogen IX in the cytosol. Coproporphyrinogen oxidase (O2 required) (EC 1.3.3.3), encoded by WP_018247736.1 or WP_018247805.1.
- 1.5 O2 + Protoporphyrinogen IX → 3 H2O + Protoporphyrin in the cytosol. Protoporphyrinogen oxidase (aerobic) (EC 1.3.3.4), encoded by WP_018248212.1.
- Fe2+ + Protoporphyrin → 2 H+ + Protoheme in the cytosol. Ferrochelatase (EC 4.99.1.1), no gene assigned.
- 2 [4Fe-4S] iron-sulfur cluster + 2 H+ + Hydrogen peroxide → 2 [3Fe-4S] damaged iron-sulfur cluster + 2 Fe3+ + 2 H2O in the cytosol. Iron-sulfur cluster damage (peroxide, spontaneous), spontaneous (no gene).
- [3Fe-4S] damaged iron-sulfur cluster + Fe2+ → [4Fe-4S] iron-sulfur cluster in the cytosol. Iron-sulfur cluster repair, encoded by WP_018249558.1.
- L-Glutamate 1-semialdehyde ⇌ 5-Amino-4-oxopentanoate in the cytosol. Glutamate-1-semialdehyde aminotransferase (EC 5.4.3.8), encoded by WP_018248720.1.
- 2 5-Amino-4-oxopentanoate → H+ + 2 H2O + Porphobilinogen in the cytosol. Porphobilinogen synthase (EC 4.2.1.24), encoded by WP_018248721.1.
- H2O + 4 Porphobilinogen → Hydroxymethylbilane + 4 Ammonium in the cytosol. Hydroxymethylbilane synthase (EC 4.3.1.8), encoded by WP_018248724.1.
- Hydroxymethylbilane → H2O + Uroporphyrinogen III in the cytosol. Uroporphyrinogen-III synthase (EC 4.2.1.75), encoded by WP_018248723.1.
- 2 S-Adenosyl-L-methionine + Uroporphyrinogen III → 2 S-Adenosyl-L-homocysteine + Dihydrosirohydrochlorin + H+ in the cytosol. Uroporphyrinogen methyltransferase (EC 2.1.1.107), encoded by WP_018248723.1.
- Dihydrosirohydrochlorin + NAD+ → H+ + NADH + Sirohydrochlorin in the cytosol. Sirohydrochlorin dehydrogenase (NAD) (EC 1.3.1.76), encoded by WP_018248725.1.
- Fe2+ + Sirohydrochlorin → 3 H+ + Siroheme in the cytosol. Sirohydrochlorin ferrochelatase (EC 4.99.1.4), encoded by WP_018248725.1.
- 4 H+ + Uroporphyrinogen III → 4 CO2 + Coproporphyrinogen III in the cytosol. Uroporphyrinogen decarboxylase (uroporphyrinogen III) (EC 4.1.1.37), no gene assigned.
- L-Glutamyl-tRNA(Glu) + H+ + NADPH → L-Glutamate 1-semialdehyde + NADP+ + TRNA (Glu) in the cytosol. Glutamyl-tRNA reductase (EC 1.2.1.70), encoded by WP_018248726.1.
- ATP + L-Glutamate + TRNA (Glu) → AMP + L-Glutamyl-tRNA(Glu) + Diphosphate in the cytosol. Glutamyl-tRNA synthetase (EC 6.1.1.24), encoded by WP_018249378.1.

Genes: WP_018247968.1, WP_018249302.1, WP_018249766.1, WP_018247429.1, WP_018250234.1, WP_018248241.1, WP_018249595.1, WP_018249419.1, WP_018248037.1, WP_018248284.1, WP_018247736.1, WP_018247805.1, WP_018250236.1, WP_018247239.1, WP_018247871.1, WP_018249696.1, WP_018249086.1, WP_018247894.1, WP_018249972.1, WP_018249003.1, WP_018248542.1, WP_018249021.1, WP_018249082.1, WP_083900116.1, WP_018250148.1, WP_018249973.1, WP_018247913.1, WP_018249558.1, WP_018250163.1, WP_018248720.1, WP_018247739.1, WP_018248726.1, WP_018249378.1, WP_018249671.1, WP_018247612.1, WP_026188895.1, WP_018248848.1, WP_018248724.1, WP_018247430.1, WP_018247892.1, WP_026188888.1, WP_040657272.1, WP_018250152.1, WP_018249380.1, WP_018249381.1, WP_018248243.1, WP_018249230.1, WP_018249975.1, WP_018247464.1, WP_018249594.1, WP_018248242.1, WP_018249301.1, WP_018248344.1, WP_018249536.1, WP_018249763.1, WP_018248721.1, WP_018247270.1, WP_018248212.1, WP_018249802.1, WP_018249596.1, WP_018250237.1, WP_018250235.1, WP_018248725.1, WP_018248048.1, WP_018248049.1, WP_018249417.1, WP_018248046.1, WP_018248506.1, WP_018248045.1, WP_018249614.1, WP_018250145.1, WP_018248723.1

Subsystem: Cofactor and Prosthetic Group Biosynthesis